L-phenylalanine biosynthesis in Paragemmobacter aquarius

Class: Amino-acid biosynthesis. Proteins placed by automatic annotation (unreviewed entries).

Sub-pathway: phenylpyruvate from prephenate
Step 1 of 1: prephenate dehydratase (EC 4.2.1.51). Genes: HYN69_14720 (A0A2S0UP64)
  prephenate + H(+) = 3-phenylpyruvate + CO2 + H2O [RHEA:21648]
